# Cysteine and methionine metabolism - Gamma proteobacterium HdN1
KEGG pathway gpb00270
Organism: Gamma proteobacterium HdN1 (Prokaryotes > Bacteria > other Gammaproteobacteria > unclassified Gammaproteobacteria)
The steps and any description are KEGG's general ones. This genome's genes are matched to them by orthology.
Class: Metabolism > Amino acid metabolism

[Methionine biosynthesis, aspartate => homoserine => methionine (module M00017, partly present)]
Step 1: L-Aspartate => 4-Phospho-L-aspartate. ATP + L-Aspartate <=> ADP + 4-Phospho-L-aspartate (R00480, EC 2.7.2.4). Catalysed by aspartate kinase: lysC (HDN1F_11190).
Step 2: 4-Phospho-L-aspartate => L-Aspartate 4-semialdehyde. L-Aspartate 4-semialdehyde + Orthophosphate + NADP+ <=> 4-Phospho-L-aspartate + NADPH + H+ (R02291, EC 1.2.1.11). Catalysed by aspartate-semialdehyde dehydrogenase: asd (HDN1F_16220).
Step 3: L-Aspartate 4-semialdehyde <=> L-Homoserine. L-Homoserine + NAD+ <=> L-Aspartate 4-semialdehyde + NADH + H+ (R01773, EC 1.1.1.3). Catalysed by homoserine dehydrogenase: thrA (HDN1F_22460). Alternatively: L-Homoserine + NADP+ <=> L-Aspartate 4-semialdehyde + NADPH + H+ (R01775, EC 1.1.1.3). Catalysed by homoserine dehydrogenase: thrA.
Step 4: L-Homoserine <=> O-Succinyl-L-homoserine. Succinyl-CoA + L-Homoserine <=> CoA + O-Succinyl-L-homoserine (R01777, EC 2.3.1.46). Catalysed by homoserine O-acetyltransferase/O-succinyltransferase: metX (HDN1F_01750).
Step 5: O-Succinyl-L-homoserine => L-Cystathionine. Reaction R03260. No gene is listed for this step.
Step 6: From the product of step 3: L-Homoserine => O-Phospho-L-homoserine. Reaction R01771. No gene is listed for this step.
Step 7: O-Phospho-L-homoserine => L-Cystathionine. Reaction R13363. No gene is listed for this step.
Step 8: L-Cystathionine => L-Homocysteine. L-Cystathionine + H2O <=> L-Homocysteine + Ammonia + Pyruvate (R01286, EC 4.4.1.13). Catalysed by cysteine-S-conjugate beta-lyase: patB (HDN1F_08010).
Step 9: L-Homocysteine => L-Methionine. 5-Methyltetrahydrofolate + L-Homocysteine <=> Tetrahydrofolate + L-Methionine (R00946, EC 2.1.1.13). Catalysed by 5-methyltetrahydrofolate--homocysteine methyltransferase: metH (HDN1F_16730). Alternatively: 5-Methyltetrahydropteroyltri-L-glutamate + L-Homocysteine <=> Tetrahydropteroyltri-L-glutamate + L-Methionine (R04405, EC 2.1.1.14). Catalysed by 5-methyltetrahydropteroyltriglutamate--homocysteine methyltransferase: METE (HDN1F_18430).

[Methionine degradation (module M00035, partly present)]
Step 1: L-Methionine => S-Adenosyl-L-methionine. Orthophosphate + Diphosphate + S-Adenosyl-L-methionine <=> ATP + L-Methionine + H2O (R00177, EC 2.5.1.6). Catalysed by S-adenosylmethionine synthetase: metK (HDN1F_36480).
Step 2: S-Adenosyl-L-methionine => S-Adenosyl-L-homocysteine. S-Adenosyl-L-methionine + DNA cytosine <=> S-Adenosyl-L-homocysteine + 5-Methylcytosine in DNA (R04858, EC 2.1.1.37). Catalysed by DNA (cytosine-5)-methyltransferase 1: HDN1F_19590.
Step 3: S-Adenosyl-L-homocysteine => L-Homocysteine. S-Adenosyl-L-homocysteine + H2O <=> Adenosine + L-Homocysteine (R00192, EC 3.13.2.1). Catalysed by adenosylhomocysteinase: ahcY (HDN1F_36490).
Step 4: L-Serine + L-Homocysteine => L-Cystathionine. Reaction R01290. No gene is listed for this step.

[Further reactions]
  S-Adenosyl-L-methionine => S-Adenosylmethioninamine. S-Adenosyl-L-methionine + H+ <=> S-Adenosylmethioninamine + CO2 (R00178, EC 4.1.1.50). Catalysed by S-adenosylmethionine decarboxylase: speD (HDN1F_29260).
  S-Adenosylmethioninamine => 5'-Methylthioadenosine. S-Adenosylmethioninamine + Putrescine <=> 5'-Methylthioadenosine + Spermidine (R01920, EC 2.5.1.16). Catalysed by spermidine synthase: speE (HDN1F_28020).
  5'-Methylthioadenosine => S-Methyl-5-thio-D-ribose 1-phosphate. 5'-Methylthioadenosine + Orthophosphate <=> Adenine + S-Methyl-5-thio-D-ribose 1-phosphate (R01402, EC 2.4.2.28). Catalysed by purine-nucleoside/S-methyl-5'-thioadenosine phosphorylase / adenosine deaminase: HDN1F_03410.
  4-Methylthio-2-oxobutanoic acid => L-Methionine. 4-Methylthio-2-oxobutanoic acid + L-Glutamate <=> L-Methionine + 2-Oxoglutarate (R07396, EC 2.6.1.57). Catalysed by aromatic-amino-acid transaminase: tyrB (HDN1F_13100).
  S-Ribosyl-L-homocysteine => L-Homocysteine. S-Ribosyl-L-homocysteine <=> (S)-4,5-Dihydroxypentane-2,3-dione + L-Homocysteine (R01291, EC 4.4.1.21). Catalysed by S-ribosylhomocysteine lyase: luxS (HDN1F_13860).
  L-Serine <=> O-Acetyl-L-serine. L-Serine + Acetyl-CoA <=> O-Acetyl-L-serine + CoA (R00586, EC 2.3.1.30). Catalysed by serine O-acetyltransferase: cysE (HDN1F_21700).
  Methanethiol => L-Methionine. O-Acetyl-L-homoserine + Methanethiol <=> L-Methionine + Acetate (R00651, EC 2.5.1.49). Catalysed by O-acetylhomoserine (thiol)-lyase: metY (HDN1F_24580).
  L-Homoserine => O-Acetyl-L-homoserine. Acetyl-CoA + L-Homoserine <=> CoA + O-Acetyl-L-homoserine (R01776, EC 2.3.1.31). Catalysed by homoserine O-acetyltransferase/O-succinyltransferase: metX.
  O-Acetyl-L-homoserine => L-Homocysteine. O-Acetyl-L-homoserine + Hydrogen sulfide <=> L-Homocysteine + Acetate (R01287, EC 2.5.1.49). Catalysed by O-acetylhomoserine (thiol)-lyase: metY.
  O-Acetyl-L-homoserine => L-Homocysteine. O-Acetyl-L-homoserine + Thiosulfate + Thioredoxin + H+ <=> L-Homocysteine + Sulfite + Thioredoxin disulfide + Acetate (R02026). Catalysed by O-acetylhomoserine (thiol)-lyase: metY.
  2-Oxobutanoate <=> (S)-2-Aminobutanoate. (S)-2-Aminobutanoate + 2-Oxoglutarate <=> 2-Oxobutanoate + L-Glutamate (R10991, EC 2.6.1.42). Catalysed by branched-chain amino acid aminotransferase: ilvE (HDN1F_24650).
  (S)-2-Aminobutanoate => gamma-L-Glutamyl-L-2-aminobutyrate. ATP + L-Glutamate + (S)-2-Aminobutanoate <=> ADP + Orthophosphate + gamma-L-Glutamyl-L-2-aminobutyrate (R10993, EC 6.3.2.2). Catalysed by glutamate---cysteine ligase: gshA (HDN1F_35850).
  gamma-L-Glutamyl-L-2-aminobutyrate => Ophthalmate. ATP + gamma-L-Glutamyl-L-2-aminobutyrate + Glycine <=> ADP + Orthophosphate + Ophthalmate (R10994, EC 6.3.2.3). Catalysed by glutathione synthase: gshB (HDN1F_36860).
  O-Succinyl-L-homoserine => L-Homocysteine. O-Succinyl-L-homoserine + Hydrogen sulfide <=> L-Homocysteine + Succinate (R01288, EC 2.5.1.-). Catalysed by O-succinylhomoserine sulfhydrylase: metZ (HDN1F_16350).
  L-Cysteine <=> Pyruvate. L-Cysteine + H2O <=> Hydrogen sulfide + Pyruvate + Ammonia (R00782, EC 4.4.1.13). Catalysed by cysteine-S-conjugate beta-lyase: patB.
  L-Cystine => Thiocysteine. L-Cystine + H2O <=> Pyruvate + Ammonia + Thiocysteine (R02408, EC 4.4.1.13). Catalysed by cysteine-S-conjugate beta-lyase: patB.
  O-Phospho-L-serine <=> 3-Phosphonooxypyruvate. O-Phospho-L-serine + 2-Oxoglutarate <=> 3-Phosphonooxypyruvate + L-Glutamate (R04173, EC 2.6.1.52). Catalysed by phosphoserine aminotransferase: serC (HDN1F_10250).
  3-Phosphonooxypyruvate <=> 3-Phospho-D-glycerate. 3-Phospho-D-glycerate + NAD+ <=> 3-Phosphonooxypyruvate + NADH + H+ (R01513, EC 1.1.1.95). Catalysed by D-3-phosphoglycerate dehydrogenase / 2-oxoglutarate reductase: serA (HDN1F_04140).
  O-Acetyl-L-serine => S-Sulfo-L-cysteine. O-Acetyl-L-serine + Thiosulfate <=> S-Sulfo-L-cysteine + Acetate (R03132, EC 2.5.1.144). Catalysed by S-sulfo-L-cysteine synthase (O-acetyl-L-serine-dependent): cysM (HDN1F_09430).
  (2R)-3-Sulfolactate <=> 3-Sulfopyruvate. (2R)-3-Sulfolactate + NAD+ <=> 3-Sulfopyruvate + NADH + H+ (R07136, EC 1.1.1.37). Catalysed by malate dehydrogenase: HDN1F_34290.
